L-histidine degradation into L-glutamate in Nocardioides euryhalodurans

Class: Amino-acid degradation. Proteins placed by automatic annotation (unreviewed entries).

Sub-pathway: N-formimidoyl-L-glutamate from L-histidine
Step 1 of 3: histidine ammonia-lyase (EC 4.3.1.3). Genes: hutH (EXE57_13515, A0A4P7GMC7)
  L-histidine = trans-urocanate + NH4(+) [RHEA:21232]
Step 2 of 3: urocanate hydratase (EC 4.2.1.49). Genes: hutU (EXE57_13520, A0A4P7GN05)
  4-imidazolone-5-propanoate = trans-urocanate + H2O [RHEA:13101]
Step 3 of 3: imidazolonepropionase (EC 3.5.2.7). Genes: hutI (EXE57_13580, A0A4V1BE29)
  4-imidazolone-5-propanoate + H2O = N-formimidoyl-L-glutamate [RHEA:23660]
